Ethanolamine degradation in Kosakonia oryziphila

Class: Amine and polyamine degradation. Proteins placed by automatic annotation (unreviewed entries).

Member: ethanolamine ammonia-lyase (EC 4.3.1.7). Genes: eutB (GA0061070_101546, A0A1C4DAQ2), eutC (GA0061070_101545, A0A1C4DB20)
  ethanolamine = acetaldehyde + NH4(+) [RHEA:15313]
